Cytoskeleton organisation > microtubular network > Kinesin microtubule-based motor protein activities > motor protein (Kinesin-4)
Calamus simplicifolius, MapMan bin assignment (PLAZA 5.0)

Identifier: 20.1.3.3
Parent bin: Cytoskeleton organisation > microtubular network > Kinesin microtubule-based motor protein activities

Genes assigned to this bin (4):
CALSI_Maker00015928, CALSI_Maker00004737, CALSI_Maker00004725, CALSI_Maker00047396
